Protoheme biosynthesis in Pelodictyon phaeoclathratiforme BU-1

Class: Porphyrin-containing compound metabolism. Proteins placed by automatic annotation (unreviewed entries).

Member: coproporphyrin ferrochelatase (EC 4.99.1.9). Genes: Ppha_0488 (B4SCY0)
  Fe-coproporphyrin III + 2 H(+) = coproporphyrin III + Fe(2+) [RHEA:49572]
